Organism: Anaerocolumna chitinilytica. Proteins placed by automatic annotation (unreviewed entries).

Sub-pathway: protein N(6)-(lipoyl)lysine from lipoate
Step 1 of 2: lipoate--protein ligase (EC 6.3.1.20). Genes: bsdcttw_24500 (A0A7I8DM03)
  L-lysyl-[lipoyl-carrier protein] + (R)-lipoate + ATP = N(6)-[(R)-lipoyl]-L-lysyl-[lipoyl-carrier protein] + AMP + diphosphate + H(+) [RHEA:49288]

Pathway: protein lipoylation via exogenous pathway (protein modification) in Anaerocolumna chitinilytica.
